Organism: Lonicera japonica
Source: MapMan bin assignment (PLAZA 5.0)

Genes assigned to this bin (3):
- Lj7C307G3
- Lj4A550G32
- Lj4A578G72

MapMan bin: Chromatin organisation > post-translational histone modification > histone acetylation > NuA4 histone acetyltransferase complex > Piccolo module > acetyltransferase component HAM
Identifier: 12.3.1.1.1.3
Parent bin: Chromatin organisation > post-translational histone modification > histone acetylation > NuA4 histone acetyltransferase complex > Piccolo module
